# Protein modification > phosphorylation > protein tyrosine phosphatase (PTP) superfamily > atypical PTP phosphatase (PFA-DSP)

Organism: Erigeron canadensis
Source: MapMan bin assignment (PLAZA 5.0)

Genes assigned to this bin (5):
- ECA232G4831
- ECA236G4476
- ECA238G2959
- ECA238G4178
- ECA240G2703

Identifier: 18.4.24.4
Parent bin: Protein modification > phosphorylation > protein tyrosine phosphatase (PTP) superfamily
